A KEGG organism pathway
Organism: Legionella lansingensis (Prokaryotes > Bacteria > other Gammaproteobacteria > Legionella)
Projected from a reference pathway through KEGG orthologs, so not all of it need apply to this organism.

Reaction sequence 1:
1) IMP => Xanthosine 5'-phosphate. IMP + NAD+ + H2O <=> Xanthosine 5'-phosphate + NADH + H+ (R01130, EC 1.1.1.205). Catalysed by IMP dehydrogenase: guaB (44548918_01275), guaC (44548918_02591).
2) Xanthosine 5'-phosphate => GMP. ATP + Xanthosine 5'-phosphate + Ammonia <=> AMP + Diphosphate + GMP (R01230, EC 6.3.5.2). Catalysed by GMP synthase (glutamine-hydrolysing): guaA (44548918_01276). Alternatively: ATP + Xanthosine 5'-phosphate + L-Glutamine + H2O <=> AMP + Diphosphate + GMP + L-Glutamate (R01231, EC 6.3.5.2). Catalysed by GMP synthase (glutamine-hydrolysing): guaA.
3) GMP <=> GDP. ATP + GMP <=> ADP + GDP (R00332, EC 2.7.4.8). Catalysed by guanylate kinase: gmk (44548918_00583).
4) GDP <=> GTP. ATP + GDP <=> ADP + GTP (R00330, EC 2.7.4.6). Catalysed by nucleoside-diphosphate kinase: ndk (44548918_01525).

Reaction sequence 2:
1) IMP => N6-(1,2-Dicarboxyethyl)-AMP. GTP + IMP + L-Aspartate <=> GDP + Orthophosphate + N6-(1,2-Dicarboxyethyl)-AMP (R01135, EC 6.3.4.4). Catalysed by adenylosuccinate synthase: purA (44548918_00472).
2) N6-(1,2-Dicarboxyethyl)-AMP => AMP. N6-(1,2-Dicarboxyethyl)-AMP <=> Fumarate + AMP (R01083, EC 4.3.2.2). Catalysed by adenylosuccinate lyase: purB (44548918_01718).
3) AMP <=> ADP. ATP + AMP <=> 2 ADP (R00127, EC 2.7.4.3). Catalysed by adenylate kinase: adk (44548918_01038).
4) ADP <=> ATP. ATP + NDP <=> ADP + Nucleoside triphosphate (R00331, EC 2.7.4.6). Catalysed by nucleoside-diphosphate kinase: ndk.

Reaction sequence 3:
1) ADP => dADP. dADP + Thioredoxin disulfide + H2O <=> Thioredoxin + ADP (R02017, EC 1.17.4.1). Catalysed by ribonucleoside-diphosphate reductase alpha chain: nrdA (44548918_00773); ribonucleoside-diphosphate reductase beta chain: nrdB (44548918_00772).
2) dADP <=> dATP. ATP + dADP <=> ADP + dATP (R01137, EC 2.7.4.6). Catalysed by nucleoside-diphosphate kinase: ndk.
3) New starting compound: GDP => dGDP. dGDP + Thioredoxin disulfide + H2O <=> GDP + Thioredoxin (R02019, EC 1.17.4.1). Catalysed by ribonucleoside-diphosphate reductase alpha chain: nrdA; ribonucleoside-diphosphate reductase beta chain: nrdB.
4) dGDP <=> dGTP. ATP + dGDP <=> ADP + dGTP (R01857, EC 2.7.4.6). Catalysed by nucleoside-diphosphate kinase: ndk.
5) New starting compound: CDP => dCDP. dCDP + Thioredoxin disulfide + H2O <=> Thioredoxin + CDP (R02024, EC 1.17.4.1). Catalysed by ribonucleoside-diphosphate reductase alpha chain: nrdA; ribonucleoside-diphosphate reductase beta chain: nrdB.
6) dCDP => dCTP. ATP + dCDP <=> ADP + dCTP (R02326, EC 2.7.4.6). Catalysed by nucleoside-diphosphate kinase: ndk.
7) New starting compound: UDP => dUDP. dUDP + Thioredoxin disulfide + H2O <=> Thioredoxin + UDP (R02018, EC 1.17.4.1). Catalysed by ribonucleoside-diphosphate reductase alpha chain: nrdA; ribonucleoside-diphosphate reductase beta chain: nrdB.
8) dUDP => dUTP. ATP + dUDP <=> ADP + dUTP (R02331, EC 2.7.4.6). Catalysed by nucleoside-diphosphate kinase: ndk.

Reaction sequence 4 (genes listed for only part of it):
1) 5-Phospho-alpha-D-ribose 1-diphosphate + L-Glutamine => 5-Phosphoribosylamine. 5-Phosphoribosylamine + Diphosphate + L-Glutamate <=> L-Glutamine + 5-Phospho-alpha-D-ribose 1-diphosphate + H2O (R01072, EC 2.4.2.14). Catalysed by amidophosphoribosyltransferase: purF (44548918_00568).
2) 5-Phosphoribosylamine => 5'-Phosphoribosylglycinamide. ATP + 5-Phosphoribosylamine + Glycine <=> ADP + Orthophosphate + 5'-Phosphoribosylglycinamide (R04144, EC 6.3.4.13). Catalysed by phosphoribosylamine---glycine ligase: purD (44548918_00567).
3) 5'-Phosphoribosylglycinamide => 5'-Phosphoribosyl-N-formylglycinamide. 10-Formyltetrahydrofolate + 5'-Phosphoribosylglycinamide <=> Tetrahydrofolate + 5'-Phosphoribosyl-N-formylglycinamide (R04325, EC 2.1.2.2). Catalysed by phosphoribosylglycinamide formyltransferase 1: purN (44548918_00566).
4) 5'-Phosphoribosyl-N-formylglycinamide => 2-(Formamido)-N1-(5'-phosphoribosyl)acetamidine. ATP + 5'-Phosphoribosyl-N-formylglycinamide + L-Glutamine + H2O <=> ADP + Orthophosphate + 2-(Formamido)-N1-(5'-phosphoribosyl)acetamidine + L-Glutamate (R04463, EC 6.3.5.3). Catalysed by phosphoribosylformylglycinamidine synthase subunit PurQ / glutaminase: purQ (44548918_00570); phosphoribosylformylglycinamidine synthase subunit PurL: purL (44548918_00572).
5) 2-(Formamido)-N1-(5'-phosphoribosyl)acetamidine => Aminoimidazole ribotide. ATP + 2-(Formamido)-N1-(5'-phosphoribosyl)acetamidine <=> ADP + Orthophosphate + Aminoimidazole ribotide (R04208, EC 6.3.3.1). Catalysed by phosphoribosylformylglycinamidine cyclo-ligase: purM (44548918_00571).
6) Aminoimidazole ribotide => 5-Carboxyamino-1-(5-phospho-D-ribosyl)imidazole. Reaction R07404. No gene is listed for this step.
7) 5-Carboxyamino-1-(5-phospho-D-ribosyl)imidazole <=> 1-(5-Phospho-D-ribosyl)-5-amino-4-imidazolecarboxylate (R07405, EC 5.4.99.18). Catalysed by 5-(carboxyamino)imidazole ribonucleotide mutase: purE (44548918_00565).
8) 1-(5-Phospho-D-ribosyl)-5-amino-4-imidazolecarboxylate <=> 1-(5'-Phosphoribosyl)-5-amino-4-(N-succinocarboxamide)-imidazole. ATP + 1-(5-Phospho-D-ribosyl)-5-amino-4-imidazolecarboxylate + L-Aspartate <=> ADP + Orthophosphate + 1-(5'-Phosphoribosyl)-5-amino-4-(N-succinocarboxamide)-imidazole (R04591, EC 6.3.2.6). Catalysed by phosphoribosylaminoimidazole-succinocarboxamide synthase: purC (44548918_00569).
9) 1-(5'-Phosphoribosyl)-5-amino-4-(N-succinocarboxamide)-imidazole <=> 1-(5'-Phosphoribosyl)-5-amino-4-imidazolecarboxamide. 1-(5'-Phosphoribosyl)-5-amino-4-(N-succinocarboxamide)-imidazole <=> Fumarate + 1-(5'-Phosphoribosyl)-5-amino-4-imidazolecarboxamide (R04559, EC 4.3.2.2). Catalysed by adenylosuccinate lyase: purB.
10) 1-(5'-Phosphoribosyl)-5-amino-4-imidazolecarboxamide => 1-(5'-Phosphoribosyl)-5-formamido-4-imidazolecarboxamide. 10-Formyltetrahydrofolate + 1-(5'-Phosphoribosyl)-5-amino-4-imidazolecarboxamide <=> Tetrahydrofolate + 1-(5'-Phosphoribosyl)-5-formamido-4-imidazolecarboxamide (R04560, EC 2.1.2.3). Catalysed by phosphoribosylaminoimidazolecarboxamide formyltransferase / IMP cyclohydrolase: purH (44548918_00437).
11) 1-(5'-Phosphoribosyl)-5-formamido-4-imidazolecarboxamide <=> IMP. IMP + H2O <=> 1-(5'-Phosphoribosyl)-5-formamido-4-imidazolecarboxamide (R01127, EC 3.5.4.10). Catalysed by phosphoribosylaminoimidazolecarboxamide formyltransferase / IMP cyclohydrolase: purH.

Reaction sequence 5 (genes listed for only part of it):
1) AMP => IMP. Reaction R00181. No gene is listed for this step.
2) IMP => Inosine. IMP + H2O <=> Inosine + Orthophosphate (R01126, EC 3.1.3.5). Catalysed by 5'/3'-nucleotidase: surE (44548918_00989).
3) From the substrate of step 1: AMP => Adenosine. AMP + H2O <=> Adenosine + Orthophosphate (R00183, EC 3.1.3.5). Catalysed by 5'/3'-nucleotidase: surE.
4) Adenosine => Inosine. Adenosine + H2O <=> Inosine + Ammonia (R01560, EC 3.5.4.4). Catalysed by adenosine deaminase: add_1 (44548918_00474), add_2 (44548918_02253); purine-nucleoside/S-methyl-5'-thioadenosine phosphorylase / adenosine deaminase: yfiH (44548918_01023).
5) Inosine <=> Hypoxanthine. Inosine + Orthophosphate <=> Hypoxanthine + alpha-D-Ribose 1-phosphate (R01863, EC 2.4.2.1). Catalysed by purine-nucleoside phosphorylase: xapA (44548918_01070); purine-nucleoside/S-methyl-5'-thioadenosine phosphorylase / adenosine deaminase: yfiH.
6) Hypoxanthine => Xanthine. Reaction R01768 or R01769. No gene is listed for this step.
7) Xanthine => Urate. Reaction R02103 or R02107. No gene is listed for this step.

Reaction sequence 6 (genes listed for only part of it):
1) GMP => Guanosine. GMP + H2O <=> Guanosine + Orthophosphate (R01227, EC 3.1.3.5). Catalysed by 5'/3'-nucleotidase: surE.
2) Guanosine <=> Guanine. Guanosine + Orthophosphate <=> Guanine + alpha-D-Ribose 1-phosphate (R02147, EC 2.4.2.1). Catalysed by purine-nucleoside phosphorylase: xapA; purine-nucleoside/S-methyl-5'-thioadenosine phosphorylase / adenosine deaminase: yfiH.
3) Guanine => Xanthine. Reaction R01676. No gene is listed for this step.
4) Xanthine => Urate. Reaction R02103 or R02107. No gene is listed for this step.

Further reactions:
D-Ribose 5-phosphate => 5-Phospho-alpha-D-ribose 1-diphosphate. ATP + D-Ribose 5-phosphate <=> AMP + 5-Phospho-alpha-D-ribose 1-diphosphate (R01049, EC 2.7.6.1). Catalysed by ribose-phosphate pyrophosphokinase: prsA_1 (44548918_01586), prsA_2 (44548918_02433).
Hypoxanthine => IMP. IMP + Diphosphate <=> Hypoxanthine + 5-Phospho-alpha-D-ribose 1-diphosphate (R01132, EC 2.4.2.8). Catalysed by hypoxanthine phosphoribosyltransferase: hpt_1 (44548918_01484), hpt_2 (44548918_01767).
Adenine <=> Deoxyadenosine. Deoxyadenosine + Orthophosphate <=> Adenine + 2-Deoxy-D-ribose 1-phosphate (R02557, EC 2.4.2.1). Catalysed by purine-nucleoside phosphorylase: xapA.
dAMP <=> dADP. ATP + dAMP <=> ADP + dADP (R01547, EC 2.7.4.3). Catalysed by adenylate kinase: adk.
dAMP <=> Deoxyadenosine. dAMP + H2O <=> Deoxyadenosine + Orthophosphate (R02088, EC 3.1.3.5). Catalysed by 5'/3'-nucleotidase: surE.
Deoxyadenosine => Deoxyinosine. Deoxyadenosine + H2O <=> Deoxyinosine + Ammonia (R02556, EC 3.5.4.4). Catalysed by adenosine deaminase: add_1, add_2.
Deoxyinosine <=> Hypoxanthine. Deoxyinosine + Orthophosphate <=> Hypoxanthine + 2-Deoxy-D-ribose 1-phosphate (R02748, EC 2.4.2.1). Catalysed by purine-nucleoside phosphorylase: xapA.
Adenosine <=> Adenine. Adenosine + Orthophosphate <=> Adenine + alpha-D-Ribose 1-phosphate (R01561, EC 2.4.2.1). Catalysed by purine-nucleoside phosphorylase: xapA; purine-nucleoside/S-methyl-5'-thioadenosine phosphorylase / adenosine deaminase: yfiH.
Xanthine => Xanthosine 5'-phosphate. Xanthosine 5'-phosphate + Diphosphate <=> Xanthine + 5-Phospho-alpha-D-ribose 1-diphosphate (R02142, EC 2.4.2.8). Catalysed by hypoxanthine phosphoribosyltransferase: hpt_1, hpt_2.
Xanthosine 5'-phosphate => Xanthosine. Xanthosine 5'-phosphate + H2O <=> Xanthosine + Orthophosphate (R02719, EC 3.1.3.5). Catalysed by 5'/3'-nucleotidase: surE.
Xanthosine <=> Xanthine. Xanthosine + Orthophosphate <=> Xanthine + alpha-D-Ribose 1-phosphate (R02297, EC 2.4.2.1). Catalysed by purine-nucleoside phosphorylase: xapA.
P1,P4-Bis(5'-adenosyl)tetraphosphate => ADP. P1,P4-Bis(5'-adenosyl)tetraphosphate + H2O <=> 2 ADP (R00125, EC 3.6.1.41). Catalysed by bis(5'-nucleosyl)-tetraphosphatase (symmetrical): apaH (44548918_02653).
3',5'-Cyclic AMP => AMP. 3',5'-Cyclic AMP + H2O <=> AMP (R00191, EC 3.1.4.53). Catalysed by 3',5'-cyclic-AMP phosphodiesterase: cpdA (44548918_00972).
Guanine => GMP. GMP + Diphosphate <=> Guanine + 5-Phospho-alpha-D-ribose 1-diphosphate (R01229, EC 2.4.2.8). Catalysed by hypoxanthine phosphoribosyltransferase: hpt_1, hpt_2.
dGTP => dGMP. dGTP + H2O <=> dGMP + Diphosphate (R01855, EC 3.6.1.-). Catalysed by XTP/dITP diphosphohydrolase: yggV (44548918_00394).
dGMP <=> Deoxyguanosine. dGMP + H2O <=> Deoxyguanosine + Orthophosphate (R01968, EC 3.1.3.5). Catalysed by 5'/3'-nucleotidase: surE.
dGMP <=> dGDP. ATP + dGMP <=> ADP + dGDP (R02090, EC 2.7.4.8). Catalysed by guanylate kinase: gmk.
N6-Succino-2-amino-2'-deoxyadenylate => dZMP. N6-Succino-2-amino-2'-deoxyadenylate <=> dZMP + Fumarate (R12851, EC 4.3.2.2). Catalysed by adenylosuccinate lyase: purB.
dZMP => dZDP. dZMP + ATP <=> dZDP + ADP (R12852, EC 2.7.4.8). Catalysed by guanylate kinase: gmk.
dZDP => dZTP. dZDP + ATP <=> dZTP + ADP (R12853, EC 2.7.4.6). Catalysed by nucleoside-diphosphate kinase: ndk.
Deoxyguanosine <=> Guanine. Deoxyguanosine + Orthophosphate <=> Guanine + 2-Deoxy-D-ribose 1-phosphate (R01969, EC 2.4.2.1). Catalysed by purine-nucleoside phosphorylase: xapA.
dGTP => Deoxyguanosine. dGTP + H2O <=> Deoxyguanosine + Triphosphate (R01856, EC 3.1.5.1). Catalysed by dGTPase: dgt (44548918_01922).
GTP => Guanosine 3'-diphosphate 5'-triphosphate. ATP + GTP <=> AMP + Guanosine 3'-diphosphate 5'-triphosphate (R00429, EC 2.7.6.5). Catalysed by GTP pyrophosphokinase: relA (44548918_01470); GTP diphosphokinase / guanosine-3',5'-bis(diphosphate) 3'-diphosphatase: spoT (44548918_00585).
Guanosine 3',5'-bis(diphosphate) <=> GDP. Guanosine 3',5'-bis(diphosphate) + H2O <=> GDP + Diphosphate (R00336, EC 3.1.7.2). Catalysed by GTP diphosphokinase / guanosine-3',5'-bis(diphosphate) 3'-diphosphatase: spoT.
IDP <=> ITP. ATP + IDP <=> ADP + ITP (R00722, EC 2.7.4.6). Catalysed by nucleoside-diphosphate kinase: ndk.
ITP => IMP. ITP + H2O <=> IMP + Diphosphate (R00720, EC 3.6.1.66). Catalysed by XTP/dITP diphosphohydrolase: yggV.
ADP-ribose => D-Ribose 5-phosphate. ADP-ribose + H2O <=> AMP + D-Ribose 5-phosphate (R01054, EC 3.6.1.13, 3.6.1.-). Catalysed by ADP-ribose diphosphatase: nudF (44548918_00029); ADP compounds hydrolase: nudE (44548918_00425).
alpha-D-Ribose 1-phosphate <=> D-Ribose 5-phosphate (R01057, EC 5.4.2.2, 5.4.2.7). Catalysed by phosphopentomutase: deoB (44548918_02360); phosphomannomutase / phosphoglucomutase: manB (44548918_00390).
XTP => Xanthosine 5'-phosphate. XTP + H2O <=> Xanthosine 5'-phosphate + Diphosphate (R02720, EC 3.6.1.66). Catalysed by XTP/dITP diphosphohydrolase: yggV.
dIDP <=> dITP. ATP + dIDP <=> ADP + dITP (R03530, EC 2.7.4.6). Catalysed by nucleoside-diphosphate kinase: ndk.
dITP => 2'-Deoxyinosine 5'-phosphate. dITP + H2O <=> 2'-Deoxyinosine 5'-phosphate + Diphosphate (R03531, EC 3.6.1.66). Catalysed by XTP/dITP diphosphohydrolase: yggV.
3'-AMP => Adenosine. 3'-AMP + H2O <=> Adenosine + Orthophosphate (R01562, EC 3.1.3.6). Catalysed by 5'/3'-nucleotidase: surE.
Guanosine 3'-phosphate => Guanosine. Guanosine 3'-phosphate + H2O <=> Guanosine + Orthophosphate (R02148, EC 3.1.3.6). Catalysed by 5'/3'-nucleotidase: surE.

This pathway is Purine metabolism - Legionella lansingensis.
KEGG pathway llg00230
Class: Metabolism > Nucleotide metabolism

Modules complete in this genome:
Adenine ribonucleotide biosynthesis, IMP => ADP,ATP (M00049)
Guanine ribonucleotide biosynthesis, IMP => GDP,GTP (M00050)
Deoxyribonucleotide biosynthesis, ADP/GDP/CDP/UDP => dATP/dGTP/dCTP/dUTP (M00053)
PRPP biosynthesis, ribose-5P => PRPP (M00005)
